Succinyl-CoA degradation in Drosophila ananassae

Class: Ketone metabolism. Proteins placed by automatic annotation (unreviewed entries).

Sub-pathway: acetoacetyl-CoA from succinyl-CoA
Step 1 of 1: 3-oxoacid CoA-transferase (EC 2.8.3.5). Genes: Dana\GF24850 (GF24850, B3M774)
  a 3-oxo acid + succinyl-CoA = a 3-oxoacyl-CoA + succinate [RHEA:24564]
